Pyruvate oxidation in Azotobacter vinelandii DJ ATCC BAA-1303

Genome GCF_000021045.1 (Gammaproteobacteria); 4 of 10 orthologous groups present.

- AcoB, Pyruvate/2-oxoglutarate/acetoin dehydrogenase complex, dehydrogenase (E1) component, beta subunit (COG0022; EC 1.2.4.1): AVIN_RS04895 (WP_012699732.1, 328 aa), AVIN_RS19020 (WP_012702676.1, 339 aa), AVIN_RS21090 (WP_012703088.1, 323 aa)
- AceF, Pyruvate/2-oxoglutarate dehydrogenase complex, dihydrolipoamide acyltransferase (E2) component (COG0508; EC 2.3.1.12): AVIN_RS04900 (WP_012699733.1, 367 aa), AVIN_RS13575 (WP_012701529.1, 399 aa), AVIN_RS19025 (WP_012702677.1, 370 aa), AVIN_RS20480 (WP_012702975.1, 640 aa)
- AcoA, TPP-dependent pyruvate or acetoin dehydrogenase subunit alpha (COG1071; EC 1.2.4.1): AVIN_RS04890 (WP_012699731.1, 362 aa), AVIN_RS19015 (WP_012702675.1, 325 aa), AVIN_RS21095 (WP_231876268.1, 328 aa)
- AceE, Pyruvate dehydrogenase complex, dehydrogenase (E1) component (COG2609; EC 1.2.4.1): AVIN_RS20475 (WP_041807632.1, 882 aa)
Not found in this genome: PorA (COG0674), PorB (COG1013), PorG (COG1014), PorD (COG1144), PflD (COG1882), PDC1 (COG3961)
